Prostaglandin biosynthesis in Herpetotheres cachinnans

Class: Lipid metabolism. Proteins placed by automatic annotation (unreviewed entries).

Member: prostaglandin-E synthase (EC 5.3.99.3). Genes: Ptges2 (HERCAC_R00629, A0A7L0GWP5)
  prostaglandin H2 = prostaglandin E2 [RHEA:12893]
  prostaglandin H2 = (12S)-hydroxy-(5Z,8E,10E)-heptadecatrienoate + malonaldehyde [RHEA:48644]
Member. Genes: Ptgs1 (HERCAC_R02079, A0A7L0GNE7)
  (9Z,12Z)-octadecadienoate + AH2 + O2 = (9R)-hydroxy-(10E,12Z)-octadecadienoate + A + H2O [RHEA:75447]
  (9Z,12Z)-octadecadienoate + AH2 + O2 = (13S)-hydroxy-(9Z,11E)-octadecadienoate + A + H2O [RHEA:75451]
  (9Z,12Z)-octadecadienoate + AH2 + O2 = (13R)-hydroxy-(9Z,11E)-octadecadienoate + A + H2O [RHEA:75455]
  (9Z,12Z)-octadecadienoate + AH2 + O2 = (9S)-hydroxy-(10E,12Z)-octadecadienoate + A + H2O [RHEA:75459]
